D-alanine biosynthesis in Streptomyces arboris

Class: Amino-acid biosynthesis. Proteins placed by automatic annotation (unreviewed entries).

Sub-pathway: D-alanine from L-alanine
Step 1 of 1: alanine racemase (EC 5.1.1.1). Genes: F5983_05745 (A0A5N5ESD1)
  L-alanine = D-alanine [RHEA:20249]
